Sulfate assimilation in Rostratula benghalensis

Class: Sulfur metabolism. Proteins placed by automatic annotation (unreviewed entries).

Other members. Genes: Papss1 (ROSBEN_R00416, A0A7L0CND8), Papss2 (ROSBEN_R02490, A0A7L0DA81)
